MapMan bin: Multi-process regulation > RAM (Regulation of Ace2 and Morphogenesis) signalling > protein kinase component (SIK1)
Species: Davidia involucrata
Database: MapMan bin assignment (PLAZA 5.0)
Identifier: 27.12.3
Parent bin: Multi-process regulation > RAM (Regulation of Ace2 and Morphogenesis) signalling

Genes assigned to this bin (2):
- Dinv16741
- Dinv34058
